Organism: Mycena sanguinolenta. Proteins placed by automatic annotation (unreviewed entries).

Sub-pathway: L-ornithine and urea from L-arginine
Step 1 of 1: arginase (EC 3.5.3.1). Genes: MSAN_01041800 (A0A8H7D9I4)
  L-arginine + H2O = urea + L-ornithine [RHEA:20569]

Pathway: urea cycle (nitrogen metabolism) in Mycena sanguinolenta.
